Pathway: Fructose and mannose metabolism - Candidatus Protochlamydia naegleriophila
KEGG pathway pnl00051
Organism: Candidatus Protochlamydia naegleriophila (Prokaryotes > Bacteria > Chlamydiota > Protochlamydia)
Projected from a reference pathway through KEGG orthologs, so not all of it need apply to this organism.
Class: Metabolism > Carbohydrate metabolism

Reactions:
  D-Fructose 6-phosphate <=> D-Fructose 1,6-bisphosphate. Diphosphate + D-Fructose 6-phosphate <=> Orthophosphate + D-Fructose 1,6-bisphosphate (R00764, EC 2.7.1.90). Catalysed by diphosphate-dependent phosphofructokinase: pfkA (PNK_1235).
  D-Fructose 1,6-bisphosphate <=> D-Glyceraldehyde 3-phosphate. D-Fructose 1,6-bisphosphate <=> Glycerone phosphate + D-Glyceraldehyde 3-phosphate (R01068, EC 4.1.2.13). Catalysed by fructose-bisphosphate aldolase, class I: fbaB (PNK_1121).
  D-Glyceraldehyde 3-phosphate <=> Glycerone phosphate (R01015, EC 5.3.1.1). Catalysed by triosephosphate isomerase (TIM): tpiA (PNK_0957).
  D-Fructose 1-phosphate <=> Glycerone phosphate + D-Glyceraldehyde (R02568, EC 4.1.2.13). Catalysed by fructose-bisphosphate aldolase, class I: fbaB.
